A KEGG organism pathway
Organism: Deinococcus radiophilus (Prokaryotes > Bacteria > Deinococcota > Deinococcus)
The steps and any description are KEGG's general ones. This genome's genes are matched to them by orthology.

[Genes]
- LMT64_09510: 5-formyltetrahydrofolate cyclo-ligase [K01934; EC 6.3.3.2]
- LMT64_00235: dihydrofolate reductase [K00287; EC 1.5.1.3]
- LMT64_06440: serine hydroxymethyltransferase [K00600; EC 2.1.2.1]
- LMT64_00225: thymidylate synthase [K00560; EC 2.1.1.45]
- metH (LMT64_11630): methionine synthase [K00548; EC 2.1.1.13]

Name of this pathway: Folate transport and metabolism - Deinococcus radiophilus
KEGG pathway drd04981
Class: Organismal Systems > Digestive system
